Pyruvate fermentation to lactate in Secundilactobacillus oryzae JCM 18671

Class: Fermentation. Proteins placed by automatic annotation (unreviewed entries).

Sub-pathway: (S)-lactate from pyruvate
Step 1 of 1: L-lactate dehydrogenase (EC 1.1.1.27). Genes: ldh (LOSG293_050140, A0A081BH26), ldh (LOSG293_080470, A0A081BHP3)
  (S)-lactate + NAD(+) = pyruvate + NADH + H(+) [RHEA:23444]
